MapMan bin: Photosynthesis > photophosphorylation > photosystem I > LHC-I complex > component LHCa5
Species: Gossypium hirsutum
Database: MapMan bin assignment (PLAZA 5.0)
Identifier: 1.1.4.1.5
Parent bin: Photosynthesis > photophosphorylation > photosystem I > LHC-I complex

Genes assigned to this bin (2):
- Gohir.A01G119400
- Gohir.D01G107900
